Organism: Trypanosoma equiperdum. Proteins placed by automatic annotation (unreviewed entries).

Other members. Genes: TEOVI_000834300 (A0A1G4I970)

Pathway: prostaglandin biosynthesis (lipid metabolism) in Trypanosoma equiperdum.
